AMP biosynthesis via salvage pathway in Phoenix dactylifera

Class: Purine metabolism. Proteins placed by automatic annotation (unreviewed entries).

Sub-pathway: AMP from adenine
Step 1 of 1: adenine phosphoribosyltransferase (EC 2.4.2.7). Genes: LOC103704319 (A0A8B7BUR5), LOC103705154 (A0A8B7BWV4), LOC103709135 (A0A8B7C6A5), LOC103712161 (A0A8B7CDG4)
  AMP + diphosphate = 5-phospho-alpha-D-ribose 1-diphosphate + adenine [RHEA:16609]

Sub-pathway: AMP from adenosine
Step 1 of 1: adenosine kinase (EC 2.7.1.20). Genes: LOC103703946 (A0A8B7BTU3), LOC103708432 (A0A8B7C4H2)
  adenosine + ATP = AMP + ADP + H(+) [RHEA:20824]
